Organism: Thermotomaculum hydrothermale. Proteins placed by automatic annotation (unreviewed entries).

Sub-pathway: L-leucine from 3-methyl-2-oxobutanoate
Step 2 of 4: 3-isopropylmalate dehydratase (EC 4.2.1.33). Genes: leuC (TTHT_2079, A0A7R6PPM4)
  (2R,3S)-3-isopropylmalate = (2S)-2-isopropylmalate [RHEA:32287]
Step 4 of 4: branched-chain-amino-acid transaminase (EC 2.6.1.42). Genes: ilvE (TTHT_0799, A0A7R6SY86)
  L-isoleucine + 2-oxoglutarate = (S)-3-methyl-2-oxopentanoate + L-glutamate [RHEA:24801]
  L-leucine + 2-oxoglutarate = 4-methyl-2-oxopentanoate + L-glutamate [RHEA:18321]
  L-valine + 2-oxoglutarate = 3-methyl-2-oxobutanoate + L-glutamate [RHEA:24813]
Step 4 of 4: branched-chain-amino-acid transaminase (EC 2.6.1.42). Genes: ilvE (TTHT_0385, A0A7R6PE37)
  L-valine + 2-oxoglutarate = 3-methyl-2-oxobutanoate + L-glutamate [RHEA:24813]
  L-isoleucine + 2-oxoglutarate = (S)-3-methyl-2-oxopentanoate + L-glutamate [RHEA:24801]
  L-leucine + 2-oxoglutarate = 4-methyl-2-oxopentanoate + L-glutamate [RHEA:18321]

Pathway: L-leucine biosynthesis (amino-acid biosynthesis) in Thermotomaculum hydrothermale.
